Organism: Ceratophyllum demersum
Source: MapMan bin assignment (PLAZA 5.0)

Genes assigned to this bin (2):
- CDE02G2099
- CDE05G1785

MapMan bin: Cell wall organisation > lignin > monolignol biosynthesis > hydroxycinnamoyl-CoA:quinate/shikimate O-hydroxycinnamoyltransferase (HCT)
Identifier: 21.6.1.1
Parent bin: Cell wall organisation > lignin > monolignol biosynthesis
